Organism: Loxodonta africana. Proteins placed by automatic annotation (unreviewed entries).

Sub-pathway: glutaryl-CoA from L-lysine
Step 1 of 6: saccharopine dehydrogenase (NAD(+), L-glutamate-forming) (EC 1.5.1.9); saccharopine dehydrogenase (NADP(+), L-lysine-forming) (EC 1.5.1.8). Genes: ENSLAFG00000004573.3 (G3SUI2)
  L-saccharopine + NAD(+) + H2O = (S)-2-amino-6-oxohexanoate + L-glutamate + NADH + H(+) [RHEA:24520]
  L-saccharopine + NADP(+) + H2O = L-lysine + 2-oxoglutarate + NADPH + H(+) [RHEA:19373]
Step 6 of 6: dihydrolipoyllysine-residue succinyltransferase (EC 2.3.1.61). Genes: DLST (G3T9M5)
  N(6)-[(R)-dihydrolipoyl]-L-lysyl-[protein] + succinyl-CoA = N(6)-[(R)-S(8)-succinyldihydrolipoyl]-L-lysyl-[protein] + CoA [RHEA:15213]

Pathway: L-lysine degradation via saccharopine pathway (amino-acid degradation) in Loxodonta africana.
